Target: OR1G1
Organism: Homo sapiens
Evidence: text mining, prediction, high-throughput screens or automatic expansion of pathway diagrams; not curated as such by hand
Identifier: P47890
Protein name: Olfactory receptor 1G1

Text-mined or predicted regulation:
- Transcription factors without a cited paper, each regulates transcription of OR1G1: CEBPA [JASPAR, PAZAR, DoRothEA confidence C]